Pyrimidine catabolism in Corynebacterium sp HFH0082
Subsystem of AGORA2 Corynebacterium sp HFH0082, a genome-scale metabolic model of Corynebacterium sp HFH0082, version 2.01. It holds 4 reactions and 3 genes.

reaction | equation | compartment | EC | gene rule | PMID
Cytidine Deaminase | Cytidine + H2O + H+ → Ammonium + Uridine | cytosol | 3.5.4.5 | HMPREF1206_RS02430 | -
Deoxycytidine Deaminase | Deoxycytidine + H2O + H+ → Deoxyuridine + Ammonium | cytosol | 3.5.4.5 | HMPREF1206_RS02430 | -
DUTP Diphosphatase | dUTP + H2O → dUMP + H+ + Diphosphate | cytosol | 3.6.1.-, 3.6.1.23, 3.6.1.9 | HMPREF1206_RS07115 | -
Thymidine Phosphorylase | phosphate + Thymidine ⇌ 2-Deoxy-D-ribose 1-phosphate + Thymine | cytosol | 2.4.2.2, 2.4.2.4 | HMPREF1206_RS02425 | -